# Wdr24
Organism: Rattus norvegicus (translated from human by orthology)
Identifier: A0A8I6AND7

Regulation collected from pathway and interaction resources:
- Binding partners, no direction known: Appbp2 [HPRD, IntAct, SPIKE; PMID 16189514, 25416956]; Mios [HINT, IntAct; PMID 25263562, 26449471, 26586190, 26972053, 28199315, 35831510]; Sesn2 [HINT, IntAct; PMID 25263562, 26449471, 26586190, 26972053, 28199315]; Sesn3 [HINT, IntAct; PMID 25263562, 26449471]; Wdr59 [HINT, IntAct; PMID 25263562, 28199315, 35831510]